Protein biosynthesis > organelle machinery > mitochondrial ribosome > small ribosomal subunit proteome > component mtRPS16
Physcomitrium patens, MapMan bin assignment (PLAZA 5.0)

Identifier: 17.7.1.2.14
Parent bin: Protein biosynthesis > organelle machinery > mitochondrial ribosome > small ribosomal subunit proteome

Genes assigned to this bin (3):
- LOC112291588 (uncharacterized LOC112291588)
- LOC112288211 (uncharacterized LOC112288211)
- LOC112294625 (small ribosomal subunit protein bS16m/bS16c)
